Flowering under drought stress

Organism: Triticum spelta subsp. spelta
Source: Plant Reactome R-TSP-9928785

Inferred computationally, by protein orthology, from the curated rice pathway; names of forms and residue numbers follow that pathway's proteins.

Parent pathway: Responses to stimuli: abiotic stimuli and stresses
Sub-pathways:
- Severe drought
- Mild drought

Genes (sub-pathways included) (41): TraesTSP1A01G484500, TraesTSP1B01G518500, TraesTSP1D01G494500, TraesTSP2A01G089100, TraesTSP2A01G089200, TraesTSP2B01G108200, TraesTSP3A01G125800, TraesTSP3A01G403200, TraesTSP3B01G158000, TraesTSP3B01G445500, TraesTSP3D01G134700, TraesTSP3D01G402500, TraesTSP4A01G126400, TraesTSP4B01G196900, TraesTSP4B01G370000, TraesTSP4D01G197000, TraesTSP4D01G363500, TraesTSP5A01G136900, TraesTSP5A01G348900, TraesTSP5A01G544000, TraesTSP5B01G139800, TraesTSP5D01G149500, TraesTSP5D01G365800, TraesTSP6A01G098000, TraesTSP6A01G207900, TraesTSP6A01G316900, TraesTSP6B01G167900, TraesTSP6B01G273600, TraesTSP6B01G391600, TraesTSP6D01G120400, TraesTSP6D01G220200, TraesTSP6D01G332600, TraesTSP7A01G120700, TraesTSP7A01G185300, TraesTSP7A01G232700, TraesTSP7B01G015300, TraesTSP7B01G078500, TraesTSP7B01G126300, TraesTSP7D01G125500, TraesTSP7D01G192500, TraesTSP7D01G238300